Acetyl-CoA biosynthesis in Streptomyces olivoverticillatus

Class: Metabolic intermediate biosynthesis. Proteins placed by automatic annotation (unreviewed entries).

Sub-pathway: acetyl-CoA from acetate
Step 1 of 2: acetate kinase (EC 2.7.2.1). Genes: ackA (FHS39_000238, A0A7W7LK99)
  acetate + ATP = acetyl phosphate + ADP [RHEA:11352]
Step 2 of 2: phosphate acetyltransferase (EC 2.3.1.8). Genes: FHS39_000237 (A0A7W7LJ86)
  acetyl-CoA + phosphate = acetyl phosphate + CoA [RHEA:19521]
